A KEGG organism pathway
Organism: Candidatus Fluviicola riflensis (Prokaryotes > Bacteria > Bacteroidota > Fluviicola)
Genes are placed on KEGG's reference pathway by orthology. The organism may not use every step.

[Genes]
  CHH17_04915: molecular chaperone HtpG [K04079]
  CHH17_09150: tRNA-Met [K14230]
  CHH17_11105: tRNA-Met [K14230]
  CHH17_19425: tRNA-Met [K14230]
  CHH17_11520: molecular chaperone DnaK [K04043]
  groL (CHH17_02670): chaperonin GroEL [K04077; EC 5.6.1.7]

Name of this pathway: Integrated stress response (ISR) signaling pathway - Candidatus Fluviicola riflensis
KEGG pathway flu04156
Class: Cellular Processes > Cell growth and death
